methylsalicylate biosynthesis

Organism: Kalanchoe laxiflora
Source: KlaxifloraCyc enzyme list, placed on PMN pathways by enzyme name (computationally predicted pathway/genome database)

Reaction steps:
1. S-adenosyl-L-methionine + salicylate => methylsalicylate + S-adenosyl-L-homocysteine (EC 2.1.1.274; RXN-6723)
   enzyme: salicylate 1-O-methyltransferase, encoded by Kalax.1443s0007, Kalax.1442s0001, Kalax.1574s0001, Kalax.0041s0124, Kalax.0044s0016, Kalax.0064s0041, Kalax.1875s0001, Kalax.1207s0002, Kalax.0739s0010, Kalax.0739s0016, Kalax.0029s0054

Genes (11): Kalax.1443s0007, Kalax.1442s0001, Kalax.1574s0001, Kalax.0041s0124, Kalax.0044s0016, Kalax.0064s0041, Kalax.1875s0001, Kalax.1207s0002, Kalax.0739s0010, Kalax.0739s0016, Kalax.0029s0054

Identifier: PWY18C3-22
Pathway class: Salicylate Biosynthesis
Linked pathways: methylsalicylate -> methylsalicylate degradation -> phenylpropanoid volatiles glycoconjugation (tomato); salicylate -> salicylate biosynthesis II
Expected taxonomic range: Magnoliopsida
Expected taxonomic range: Magnoliopsida
References: PMID 9881368, 24692651, 23955880, 26197563, 16222805, 11960742, 20462477, 23383981, 12921438, 8880210, 17810266, 15283665, 17904410, 17916738, 17916698, 19131332, 21311035, 20070566, 20059742

Summary (from the reference record of this pathway):
The organic volatile methylsalicylate is one of the more than 400 identified volatile organic compounds (VOCs) in plants detected so far [PMID 9881368] which play important roles in defining taste and aroma in fruits such as tomato [PMID 24692651]. But VOCs also represent compounds involved in plant defense through luring predators to plants preyed on by pests [PMID 23955880, 26197563, 16222805] and reproductive biology by attracting pollinators [PMID 11960742, 20462477, 23383981, 12921438]. Although hundreds of VOCs have been found in tomato, methylsalicylate belongs to the few aroma and flavor forming volatile compounds which are above the range of olfactory threshold perceivable by humans. Methylsalicylate is the principal compound (98%) found in essential oil of the perennial plant wintergreen (Gaultheria procumbens) and has been frequently used as food and medicinal additive claimed to have contributed to a drop in cardiovascular mortality in the United States. On the other side, methylsalicylate has also been under investigation because of potential poisoning effects on humans [PMID 8880210]. The catalyzing enzyme, i.e. salicylate 1-O-methyltransferase has been first characterized from Clarkia breweri which is also a member of a new methyltransferase family referred to as SABATH. Salicylate is known as an hormone that is involved in systemic disease resistant in plants, also referred to as systemic acquired resistance (SAR) [PMID 17810266, 15283665, 17904410] but growing evidence points to methylsalicylate as the transmitted signal [PMID 17916738, 17916698, 19131332, 21311035]. However, in order to initiate SAR methylsalicylate must be converted back to salicylate at the target location because in many cases O-methylester of plant hormones have been shown to be ineffective (see methylsalicylate degradation). In tomato, a cDNA encoding a salicylate O-methyltransferase (SAMT1) has been identified, cloned and expressed in E. coli and subsequently subjected to biochemical assays to determine catalytic properties of the enzyme [PMID 20070566]. It could be demonstrated that the SAMT1 encoded protein was very specific for salicylate forming methylsalicylate, hence acting as a salicylate 1-O-methyltransferase. This finding was confirmed by in vivo experiments with sense and antisense transgenic plants either producing significantly more methylsalicylate than control plants or significantly less of the methylsalicylate product [PMID 20070566]. In addition, silencing SAMT1 resulted in a higher infection rate by spider mites (Tetranychus urticae) in tomato because this plant pest became virtually undetectable for their predators. The switching-off of SAMT1 also made tomato plants more prone towards the root fungus Fusarium oxysporum indicating that SAMT1 and its encoded enzyme is able to interfere with direct and indirect plant defense reactions [PMID 20059742].
